# TBL1XR1
Organism: Homo sapiens
Evidence: text mining, prediction, high-throughput screens or automatic expansion of pathway diagrams; not curated as such by hand
Identifier: Q9BZK7
Protein name: F-box-like/WD repeat-containing protein TBL1XR1

Text-mined or predicted regulation:
NCOR1 (Nuclear receptor corepressor 1) induces transcription of TBL1XR1 [ExTRI; PMID 14980219, 15060155, 15601853, 17620012]
NCOR2 (Nuclear receptor corepressor 2) induces transcription of TBL1XR1 [ExTRI; PMID 14980219, 15601853]
Transcription factors without a cited paper, each regulates transcription of TBL1XR1: ARNT, BATF, BCL11A, BCL6, CDX2, E2F7, ELF1, FLI1, FOXA2, FOXP1, GATA1, GTF2B, HES1, HIF1A, HMBOX1, HNF4G, HOXB13, IRF4, MAFG, MAFK, MYB, MYC, NFIC, NFKB2, NFYB, NR2F2, NR4A1, PAX8, POU2F1, POU2F2, POU5F1, RARA, RELB, RUNX1, RUNX3, SOX10, SOX6, STAT3, STAT5B, TBP, TEAD4, TERF2, TP63, ZFX, ZNF384, ZNF644, ZNF750 [ReMap, DoRothEA confidence D]; ATF2, TCF4, TCF7L2, ZEB2 [ARACNe-GTEx, ReMap, DoRothEA confidence C]; CEBPA, CTCF, E2F4, EGR1, ESR1, ETS1, FOS, HNF4A, MITF, PRDM14, STAT1, ZNF263 [PAZAR, DoRothEA confidence D]; EP300 [ENCODE-proximal]; FOXA1 [ENCODE-proximal, PAZAR, ReMap, DoRothEA confidence B]; GATA2, GATA3, SPI1, TFAP2C [PAZAR, ReMap, DoRothEA confidence B]; MEF2A, MEF2C [HOCOMOCO, ReMap, DoRothEA confidence C]; MEF2B, RELA [JASPAR, ReMap, DoRothEA confidence C]